Organism: Physcomitrium patens
Source: MapMan bin assignment (PLAZA 5.0)

Genes assigned to this bin (2):
- LOC112284067 (tetrapyrrole-binding protein, chloroplastic)
- Pp3c25_4400

MapMan bin: Coenzyme metabolism > chlorophyll metabolism > chlorophyll biosynthesis > magnesium-chelatase complex > accessory component GUN4
Identifier: 7.13.1.1.4
Parent bin: Coenzyme metabolism > chlorophyll metabolism > chlorophyll biosynthesis > magnesium-chelatase complex
